Organism: Aquilegia coerulea
Source: AcoeruleaCyc enzyme list, placed on PMN pathways by enzyme name (computationally predicted pathway/genome database)

Reactions in order:
1. L-cysteine + an unsulfurated [sulfur carrier] => L-alanine + a sulfurated [sulfur carrier] (EC 2.8.1.7)
   enzyme: cysteine desulfurase, encoded by Aqcoe5G026400, Aqcoe2G076800, Aqcoe5G127600, Aqcoe5G127500, Aqcoe6G255300

Genes (5): Aqcoe5G026400, Aqcoe2G076800, Aqcoe5G127600, Aqcoe5G127500, Aqcoe6G255300

This is the pathway L-cysteine degradation IV

Identifier: PWY-8452
Pathway class: L-cysteine Degradation
Evidence in the reference record: experimental
